# Photosynthesis > photophosphorylation > photosystem II > assembly > assembly factor (PsbN)

Organism: Punica granatum
Source: MapMan bin assignment (PLAZA 5.0)

Genes assigned to this bin (1):
- PGR111G0081

Identifier: 1.1.1.3.21
Parent bin: Photosynthesis > photophosphorylation > photosystem II > assembly
